Organism: Homo sapiens

Predicted complexes listed under this subunit:
[this subunit], SLC27A3 [hu.MAP3]
[this subunit], XKR6, SLC27A3 [hu.MAP3]

Subunit: SLC12A8